16S rRNA modification in Devosia A16

Genome GCF_001402915.1 (Alphaproteobacteria); 12 of 16 orthologous groups present.

- RsmA, 16S rRNA A1518 and A1519 N6-dimethyltransferase RsmA/KsgA/DIM1 (COG0030; EC 2.1.1.182): APS40_RS10265 (WP_055046953.1, 161 aa), APS40_RS19010 (WP_055048547.1, 277 aa)
- RsmB, 16S rRNA C967 or C1407 C5-methylase, RsmB/RsmF family (COG0144; EC 2.1.1.176): APS40_RS09815 (WP_055046873.1, 432 aa), APS40_RS18755 (WP_055048502.1, 431 aa)
- RsmC, 16S rRNA G1207 or 23S rRNA G1835 methylase RsmC/RlmG (COG2813; EC 2.1.1.172;EC 2.1.1.174): APS40_RS02635 (WP_055045578.1, 186 aa), APS40_RS07245 (WP_055046411.1, 336 aa)
- RsmD, 16S rRNA G966 N2-methylase RsmD (COG0742; EC 2.1.1.171): APS40_RS17080 (WP_055048199.1, 184 aa)
- RsmE, 16S rRNA U1498 N3-methylase RsmE (COG1385; EC 2.1.1.193): APS40_RS17180 (WP_055048217.1, 249 aa)
- RsmG, 16S rRNA G527 N7-methylase RsmG (COG0357; EC 2.1.1.170): APS40_RS10755 (WP_055047043.1, 217 aa)
- RmsH, 16S rRNA C1402 N4-methylase RsmH (COG0275; EC 2.1.1.199): APS40_RS00460 (WP_055045190.1, 328 aa)
- RsmI, 16S rRNA C1402 (ribose-2'-O) methylase RsmI (COG0313; EC 2.1.1.198): APS40_RS11660 (WP_236884243.1, 298 aa)
- RimM, 16S rRNA maturation factor RimM (COG0806): APS40_RS10250 (WP_236884234.1, 179 aa)
- RsuA, 16S rRNA U516 or 23S rRNA U2605 pseudouridylate synthase RsuA (COG1187; EC 5.4.99.19): APS40_RS17075 (WP_055048198.1, 625 aa)
- YbeY, 16S rRNA maturation RNase YbeY (COG0319): APS40_RS11315 (WP_055047145.1, 157 aa)
- RlmE, 16S rRNA U1369 methylase RlmE/FtsJ (COG0293): APS40_RS18720 (WP_055048496.1, 237 aa)
Not found in this genome: IMP4 (COG2136), Nop10 (COG2260), Tsr3 (COG2042), GAR1 (COG3277)
